Pathway: Cobalamin transport and metabolism - Amycolatopsis coloradensis
KEGG pathway acor04980
Organism: Amycolatopsis coloradensis (Prokaryotes > Bacteria > Actinomycetota > Amycolatopsis)
The steps and any description are KEGG's general ones. This genome's genes are matched to them by orthology.
Only part of this genome's gene assignments is listed here.
Class: Organismal Systems > Digestive system

[Interactions and regulation (reference wiring, genes placed by orthology)]
- Cobamide coenzyme activates scpA.
- Cobamide coenzyme binds meaB.
- meaB binds scpA.

[Genes]
- metH (LCL61_14970): 5-methyltetrahydrofolate--homocysteine methyltransferase [K00548; EC 2.1.1.13]
- scpA (LCL61_40190): methylmalonyl-CoA mutase [K01847; EC 5.4.99.2]
- meaB (LCL61_34345): GTPase [K07588; EC 3.6.5.-]
- meaB (LCL61_40185): GTPase [K07588; EC 3.6.5.-]
